# Ascorbate and aldarate metabolism - Caloenas nicobarica (Nicobar pigeon)
KEGG pathway cnic00053
Organism: Caloenas nicobarica (Nicobar pigeon) (Eukaryotes > Animals > Birds > other Neoaves)
The steps and any description are KEGG's general ones. This genome's genes are matched to them by orthology.
Only part of this genome's gene assignments is listed here.
Class: Metabolism > Carbohydrate metabolism

## Ascorbate biosynthesis, animals, glucose-1P => ascorbate (module M00129, complete in this genome)
(1) D-Glucose 1-phosphate => UDP-glucose. UTP + D-Glucose 1-phosphate <=> Diphosphate + UDP-glucose (R00289, EC 2.7.7.9). Catalysed by UTP--glucose-1-phosphate uridylyltransferase: UGP2 (135987344).
(2) UDP-glucose => UDP-glucuronate. UDP-glucose + H2O + 2 NAD+ <=> UDP-glucuronate + 2 NADH + 2 H+ (R00286, EC 1.1.1.22). Catalysed by UDPglucose 6-dehydrogenase: UGDH (135988181).
(3) UDP-glucuronate <=> beta-D-Glucuronoside. Reaction R01383.
(4) beta-D-Glucuronoside => D-Glucuronate. H2O + beta-D-Glucuronoside <=> D-Glucuronate + Alcohol (R01478, EC 3.2.1.31). Catalysed by beta-glucuronidase: GUSB (135995596); klotho: KL (136001476).
(5) D-Glucuronate <=> L-Gulonate. L-Gulonate + NADP+ <=> D-Glucuronate + NADPH + H+ (R01481, EC 1.1.1.2). Catalysed by alcohol dehydrogenase (NADP+): AKR1A1 (136001459).
(6) L-Gulonate <=> L-Gulono-1,4-lactone. Reaction R02933.
(7) L-Gulono-1,4-lactone => Ascorbate. L-Gulono-1,4-lactone + Oxygen <=> L-xylo-Hexulonolactone + Hydrogen peroxide (R03184, EC 1.1.3.8). Catalysed by L-gulonolactone oxidase: 135986485. Then: Ascorbate <=> L-xylo-Hexulonolactone (R00647). Non-enzymatic. Alternatively: L-Gulono-1,4-lactone + Oxygen <=> Ascorbate + Hydrogen peroxide (R10053, EC 1.1.3.8). Catalysed by L-gulonolactone oxidase: 135986485.

## Further reactions
* myo-Inositol => D-Glucuronate. myo-Inositol + Oxygen <=> D-Glucuronate + H2O (R01184, EC 1.13.99.1). Catalysed by inositol oxygenase: MIOX (136001804).
* D-Glucuronolactone <=> D-Glucarate. D-Glucuronolactone + NAD+ + 2 H2O <=> D-Glucarate + NADH + H+ (R02957, EC 1.2.1.3). Catalysed by aldehyde dehydrogenase family 9 member A1: ALDH9A1 (135996765); aldehyde dehydrogenase family 7 member A1: ALDH7A1 (136001938).

## Modules complete in this genome
* Ascorbate biosynthesis, animals, glucose-1P => ascorbate (M00129)
